L-tryptophan biosynthesis in Roseobacter ponti

Class: Amino-acid biosynthesis. Proteins placed by automatic annotation (unreviewed entries).

Sub-pathway: L-tryptophan from chorismate
Step 1 of 5: anthranilate synthase (EC 4.1.3.27). Genes: trpE (G3256_07050, A0A858STQ7)
  chorismate + L-glutamine = anthranilate + pyruvate + L-glutamate + H(+) [RHEA:21732]
Step 2 of 5: anthranilate phosphoribosyltransferase (EC 2.4.2.18). Genes: trpD (G3256_07025, A0A858SVM5)
  N-(5-phospho-beta-D-ribosyl)anthranilate + diphosphate = 5-phospho-alpha-D-ribose 1-diphosphate + anthranilate [RHEA:11768]
Step 3 of 5: phosphoribosylanthranilate isomerase (EC 5.3.1.24). Genes: trpF (G3256_13565, A0A858SWX3)
  N-(5-phospho-beta-D-ribosyl)anthranilate = 1-(2-carboxyphenylamino)-1-deoxy-D-ribulose 5-phosphate [RHEA:21540]
Step 4 of 5: indole-3-glycerol-phosphate synthase (EC 4.1.1.48). Genes: trpC (G3256_07015, A0A858SQI3)
  1-(2-carboxyphenylamino)-1-deoxy-D-ribulose 5-phosphate + H(+) = (1S,2R)-1-C-(indol-3-yl)glycerol 3-phosphate + CO2 + H2O [RHEA:23476]
Step 5 of 5: tryptophan synthase (EC 4.2.1.20). Genes: trpA (G3256_13500, A0A858SV13), trpB (G3256_13560, A0A858SWD2)
  (1S,2R)-1-C-(indol-3-yl)glycerol 3-phosphate + L-serine = D-glyceraldehyde 3-phosphate + L-tryptophan + H2O [RHEA:10532]
